MapMan bin: Protein translocation > chloroplast > outer envelope TOC translocation system > regulatory factor (Toc12)
Species: Arabidopsis thaliana
Database: MapMan bin assignment (PLAZA 5.0)
Identifier: 23.1.2.5
Parent bin: Protein translocation > chloroplast > outer envelope TOC translocation system

Genes assigned to this bin (1):
- J8 (Chaperone DnaJ-domain superfamily protein)
